Organism: Desulforapulum autotrophicum HRM2, genome GCF_000020365.1 (Thermodesulfobacteriota); 36 of 67 orthologous groups of one pathway present.

- DusA, tRNA-dihydrouridine synthase (COG0042; EC 1.3.1.91): HRM2_RS04360 (WP_012663241.1, 320 aa), HRM2_RS04430 (WP_012663255.1, 330 aa), HRM2_RS05385 (WP_015902992.1, 350 aa)
  (1) 5,6-dihydrouridine(20) in tRNA + NADP(+) = uridine(20) in tRNA + NADPH + H(+). (2) 5,6-dihydrouridine(20) in tRNA + NAD(+) = uridine(20) in tRNA + NADH + H(+)
- MiaA, tRNA A37 N6-isopentenylltransferase MiaA (COG0324; EC 2.5.1.75): HRM2_RS10955 (WP_015904078.1, 306 aa)
  adenosine(37) in tRNA + dimethylallyl diphosphate = N(6)-dimethylallyladenosine(37) in tRNA + diphosphate
- MiaB, tRNA A37 methylthiotransferase MiaB (COG0621; EC 2.8.4.3): HRM2_RS10745 (WP_015904039.1, 460 aa), HRM2_RS22620 (WP_015906355.1, 437 aa), HRM2_RS23795 (WP_015906567.1, 441 aa)
  N(6)-dimethylallyladenosine(37) in tRNA + (sulfur carrier)-SH + AH2 + 2 S-adenosyl-L-methionine = 2-methylsulfanyl-N(6)-dimethylallyladenosine(37) in tRNA + (sulfur carrier)-H + 5'-deoxyadenosine + L-methionine + A + S-adenosyl-L-homocysteine + 2 H(+)
- TsaB, tRNA A37 threonylcarbamoyladenosine modification protein TsaB (COG1214): HRM2_RS15000 (WP_015904884.1, 233 aa)
- TsaC, tRNA A37 threonylcarbamoyladenosine synthetase subunit TsaC/SUA5/YrdC (COG0009; EC 2.7.7.87): HRM2_RS04570 (WP_012663284.1, 224 aa), HRM2_RS12325 (WP_015904338.1, 202 aa)
  L-threonine + hydrogencarbonate + ATP = L-threonylcarbamoyladenylate + diphosphate + H2O
- TsaD, tRNA A37 threonylcarbamoyltransferase TsaD (COG0533; EC 2.3.1.234): HRM2_RS06750 (WP_015903254.1, 333 aa)
  L-threonylcarbamoyladenylate + adenosine(37) in tRNA = N(6)-L-threonylcarbamoyladenosine(37) in tRNA + AMP + H(+)
- TsaE, tRNA A37 threonylcarbamoyladenosine biosynthesis protein TsaE (COG0802): HRM2_RS17715 (WP_015905401.1, 154 aa)
- TcdA, tRNA A37 threonylcarbamoyladenosine dehydratase (COG1179): HRM2_RS14305 (WP_015904744.1, 243 aa), HRM2_RS23030 (WP_015906427.1, 681 aa)
- TrmD, tRNA G37 N-methylase TrmD (COG0336; EC 2.1.1.228): HRM2_RS15295 (WP_041274023.1, 250 aa)
  guanosine(37) in tRNA + S-adenosyl-L-methionine = N(1)-methylguanosine(37) in tRNA + S-adenosyl-L-homocysteine + H(+)
- MnmA, tRNA U34 2-thiouridine synthase MnmA/TrmU, contains the PP-loop ATPase domain (COG0482; EC 2.8.1.13): HRM2_RS15325 (WP_015904949.1, 333 aa), HRM2_RS22625 (WP_049770503.1, 340 aa)
  S-sulfanyl-L-cysteinyl-[protein] + uridine(34) in tRNA + AH2 + ATP = 2-thiouridine(34) in tRNA + L-cysteinyl-[protein] + A + AMP + diphosphate + H(+)
- MnmE, tRNA U34 5-carboxymethylaminomethyl modifying GTPase MnmE/TrmE (COG0486): HRM2_RS03225 (WP_012663027.1, 465 aa)
- MnmG, tRNA U34 5-carboxymethylaminomethyl modifying enzyme MnmG/GidA (COG0445): HRM2_RS15875 (WP_015905058.1, 627 aa)
- PcnB, tRNA nucleotidyltransferase/poly(A) polymerase (COG0617; EC 2.7.7.72): HRM2_RS11055 (WP_015904098.1, 890 aa), HRM2_RS22685 (WP_015906367.1, 435 aa)
  a tRNA precursor + 2 CTP + ATP = a tRNA with a 3' CCA end + 3 diphosphate
- QueA, S-adenosylmethionine:tRNA-ribosyltransferase-isomerase (queuine synthetase) (COG0809; EC 2.4.99.17): HRM2_RS15510 (WP_015904985.1, 352 aa)
  7-aminomethyl-7-carbaguanosine(34) in tRNA + S-adenosyl-L-methionine = epoxyqueuosine(34) in tRNA + adenine + L-methionine + 2 H(+)
- QueD, 6-pyruvoyl-tetrahydropterin synthase (COG0720; EC 4.1.2.50): HRM2_RS05650 (WP_015903045.1, 127 aa)
  7,8-dihydroneopterin 3'-triphosphate + H2O = 6-carboxy-5,6,7,8-tetrahydropterin + triphosphate + acetaldehyde + 2 H(+)
- QueG, Epoxyqueuosine reductase QueG (queuosine biosynthesis) (COG1600; EC 1.17.99.6): HRM2_RS07095 (WP_015903321.1, 373 aa)
  epoxyqueuosine(34) in tRNA + AH2 = queuosine(34) in tRNA + A + H2O
- SpoU, tRNA G18 (ribose-2'-O)-methylase SpoU (COG0566; EC 2.1.1.34): HRM2_RS09205 (WP_015903735.1, 253 aa), HRM2_RS11630 (WP_015904205.1, 161 aa), HRM2_RS25505 (WP_015905579.1, 291 aa)
  guanosine(18) in tRNA + S-adenosyl-L-methionine = 2'-O-methylguanosine(18) in tRNA + S-adenosyl-L-homocysteine + H(+)
- TadA, tRNA(Arg) A34 adenosine deaminase TadA (COG0590; EC 3.5.4.33): HRM2_RS02255 (WP_041272996.1, 178 aa), HRM2_RS08680 (WP_015903633.1, 150 aa)
  adenosine(34) in tRNA + H2O + H(+) = inosine(34) in tRNA + NH4(+)
- RluF, tRNA(Tyr)-35 pseudouridylate synthase RluF (COG1187): HRM2_RS11000 (WP_015904087.1, 230 aa)
- Tgt, Queuine/archaeosine tRNA-ribosyltransferase (COG0343; EC 2.4.2.29): HRM2_RS15505 (WP_015904984.1, 370 aa)
  7-aminomethyl-7-carbaguanine + guanosine(34) in tRNA = 7-aminomethyl-7-carbaguanosine(34) in tRNA + guanine
- TiaS, tRNA(Ile2) C34 agmatinyltransferase TiaS (COG1571; EC 6.3.4.22): HRM2_RS22810 (WP_015906387.1, 249 aa)
  cytidine(34) in tRNA(Ile2) + agmatine + ATP + H2O = 2-agmatinylcytidine(34) in tRNA(Ile2) + AMP + 2 phosphate + 2 H(+)
- TilS, tRNA(Ile)-lysidine synthase TilS/MesJ or tRNA-C32 2-thiocytidine synthase TtcA (COG0037; EC 6.3.4.19;EC 2.8.1.-): HRM2_RS02510 (WP_012662870.1, 362 aa), HRM2_RS14980 (WP_232364043.1, 243 aa), HRM2_RS18145 (WP_015905484.1, 336 aa)
  cytidine(34) in tRNA(Ile2) + L-lysine + ATP = lysidine(34) in tRNA(Ile2) + AMP + diphosphate + H(+)
- Trm4, tRNA-C34 or C48 C5-methylase Trm4/Trm9 (COG0144; EC:2.1.1.229;EC 2.1.1.-): HRM2_RS13375 (WP_015904556.1, 455 aa)
  5-(carboxymethyl)uridine(34) in tRNA + S-adenosyl-L-methionine = 5-(2-methoxy-2-oxoethyl)uridine(34) in tRNA + S-adenosyl-L-homocysteine
- Trm7, tRNA-C32/G34 (ribose-2'-O)-methylase Trm7 (COG0293; EC 2.1.1.205): HRM2_RS01965 (WP_012662766.1, 203 aa)
  cytidine(32)/guanosine(34) in tRNA + 2 S-adenosyl-L-methionine = 2'-O-methylcytidine(32)/2'-O-methylguanosine(34) in tRNA + 2 S-adenosyl-L-homocysteine + 2 H(+)
- TrmA, tRNA/tmRNA/rRNA uracil-C5-methylase, TrmA/RlmC/RlmD family (COG2265; EC 2.1.1.35;EC 2.1.1.189;EC 2.1.1.190): HRM2_RS13170 (WP_015904517.1, 462 aa)
  uridine(54) in tRNA + S-adenosyl-L-methionine = 5-methyluridine(54) in tRNA + S-adenosyl-L-homocysteine + H(+); uridine(747) in 23S rRNA + S-adenosyl-L-methionine = 5-methyluridine(747) in 23S rRNA + S-adenosyl-L-homocysteine + H(+); uridine(1939) in 23S rRNA + S-adenosyl-L-methionine = 5-methyluridine(1939) in 23S rRNA + S-adenosyl-L-homocysteine + H(+)
- TrmJ, tRNA-C32,U32 (ribose-2'-O)-methylase TrmJ or a related methyltransferase (COG0565; EC 2.1.1.200): HRM2_RS06340 (WP_041273094.1, 256 aa), HRM2_RS15150 (WP_015904915.1, 247 aa)
  (1) cytidine(32) in tRNA + S-adenosyl-L-methionine = 2'-O-methylcytidine(32) in tRNA + S-adenosyl-L-homocysteine + H(+). (2) uridine(32) in tRNA + S-adenosyl-L-methionine = 2'-O-methyluridine(32) in tRNA + S-adenosyl-L-homocysteine + H(+)
- CmoB, tRNA-U34 carboxymethyltransferase CmoB (COG0500; EC 2.5.1.-): HRM2_RS20190 (WP_015905884.1, 363 aa), HRM2_RS25650 (WP_015906322.1, 268 aa)
- CmoM, tRNA-U34 5-carboxymethoxyuridine methylase CmoM (COG2227; EC:2.1.1.-): HRM2_RS00365 (WP_012662451.1, 713 aa), HRM2_RS07275 (WP_015903353.1, 232 aa), HRM2_RS19615 (WP_015905777.1, 210 aa), HRM2_RS25355 (WP_015904841.1, 1111 aa)
- TapT, tRNA-U47 aminocarboxypropyltransferase TapT (COG1187; EC:2.5.1.25): HRM2_RS11000 (WP_015904087.1, 230 aa)
  a uridine in tRNA + S-adenosyl-L-methionine = a 3-[(3S)-3-amino-3-carboxypropyl]uridine in tRNA + S-methyl-5'-thioadenosine + H(+)
- TrmN6, tRNA1(Val) A37 N6-methylase TrmN6 (COG4123; EC 2.1.1.223): HRM2_RS08190 (WP_041273146.1, 233 aa)
  adenosine(37) in tRNA1(Val) + S-adenosyl-L-methionine = N(6)-methyladenosine(37) in tRNA1(Val) + S-adenosyl-L-homocysteine + H(+)
- TrmO, tRNA (Thr-GGU) A37 N6-methylase (COG1720; EC 2.1.1.-): HRM2_RS00265 (WP_012662431.1, 138 aa), HRM2_RS13300 (WP_015904543.1, 160 aa), HRM2_RS23420 (WP_015906494.1, 186 aa), HRM2_RS26050 (WP_015904451.1, 70 aa)
- TrmR, tRNA 5-hydroxyU34 O-methylase TrmR/YrrM (COG4122; EC 2.1.1.-): HRM2_RS08435 (WP_015903590.1, 204 aa)
- Trm14, tRNA-G6 N2-methylase Trm14 (COG0116; EC 2.1.1.256): HRM2_RS09175 (WP_015903729.1, 403 aa), HRM2_RS24320 (WP_015906673.1, 391 aa)
  guanosine(6) in tRNA + S-adenosyl-L-methionine = N(2)-methylguanosine(6) in tRNA + S-adenosyl-L-homocysteine + H(+)
- TruA, tRNA-U38,U39,U40 pseudouridine synthase TruA (COG0101; EC 5.4.99.12): HRM2_RS10990 (WP_015904085.1, 246 aa), HRM2_RS19390 (WP_015905732.1, 257 aa)
  uridine(38/39/40) in tRNA = pseudouridine(38/39/40) in tRNA
- TruB, tRNA-U55 pseudouridine synthase TruB (COG0130; EC 5.4.99.25): HRM2_RS02310 (WP_012662831.1, 302 aa)
  uridine(55) in tRNA = pseudouridine(55) in tRNA
- Tyw1, Wyosine [tRNA(Phe)-imidazoG37] synthetase (COG0731; EC 4.1.3.44): HRM2_RS22540 (WP_015906339.1, 316 aa), HRM2_RS23340 (WP_015906478.1, 256 aa)
  N(1)-methylguanosine(37) in tRNA(Phe) + pyruvate + S-adenosyl-L-methionine = 4-demethylwyosine(37) in tRNA(Phe) + 5'-deoxyadenosine + L-methionine + CO2 + H2O
Not found in this genome: MiaE (COG4445), Bud32 (COG3642), Pcc1 (COG2892), Trm11 (COG1041), TrmB (COG0220), MnmC (COG4121), QueC (COG0603), QueE (COG0602), QueFC (COG0780), CCA1 (COG1746), Cgi121 (COG1617), Gcd14 (COG2519), Pus10 (COG1258), SEN2 (COG1676), SelU (COG2603), Tan1 (COG1818), Thg1 (COG4021), TmcA (COG1444), TmcAL (COG1323), Trl1 (COG5324), Trm5 (COG2520), TrmFO (COG1206), Dcm (COG0270), TrmK (COG2384), TrmL (COG0219), TrmY (COG1901), Trm1 (COG1867), Trm10 (COG2419), TruD (COG0585), Tyw3 (COG1590),  (COG2117)

Pathway or system: tRNA modification.
